# Biosynthesis of various plant secondary metabolites - Shewanella aestuarii
KEGG pathway saes00999
Organism: Shewanella aestuarii (Prokaryotes > Bacteria > other Gammaproteobacteria > Shewanella)
Projected from a reference pathway through KEGG orthologs, so not all of it need apply to this organism.
Class: Metabolism > Biosynthesis of other secondary metabolites

## Reactions
  L-Methionine => S-Adenosyl-L-methionine. Orthophosphate + Diphosphate + S-Adenosyl-L-methionine <=> ATP + L-Methionine + H2O (R00177, EC 2.5.1.6). Catalysed by S-adenosylmethionine synthetase: HBH39_14440.
  cis-beta-D-Glucosyl-2-hydroxycinnamate => cis-2-Hydroxycinnamate. cis-beta-D-Glucosyl-2-hydroxycinnamate + H2O <=> cis-2-Hydroxycinnamate + D-Glucose (R04998, EC 3.2.1.21). Catalysed by beta-glucosidase: HBH39_10690, HBH39_10745; beta-glucosidase: HBH39_10700.
  3-Dehydroshikimate => 3,5-Dehydroshikimate. 3-Dehydroshikimate + NADP+ <=> 3,5-Dehydroshikimate + NADPH + H+ (R12885, EC 1.1.1.25). Catalysed by shikimate dehydrogenase: aroE (HBH39_00170).
